AGORA2 Scardovia inopinata F0304: Lysine metabolism
Organism: Scardovia inopinata F0304
9 reactions and 8 genes.

1. 4-hydroxy-tetrahydrodipicolinate synthase
   L-Aspartate 4-semialdehyde + Pyruvate <=> 4-hydroxy-tetrahydrodipicolinate + H2O + H+  (cytosol)
   Genes: 641146.3.953.peg

2. 4-hydroxy-tetrahydrodipicolinate reductase
   4-hydroxy-tetrahydrodipicolinate + H+ + NADH <=> H2O + NAD+ + 2,3,4,5-Tetrahydrodipicolinate  (cytosol)
   Genes: 641146.3.952.peg

3. L,L-diaminopimelate aminotransferase (irreversible)
   L-glutamate + H2O + H+ + 2,3,4,5-Tetrahydrodipicolinate => LL-2,6-Diaminoheptanedioate + 2-Oxoglutarate  (cytosol)
   Genes: 641146.3.955.peg

4. diaminopimelate epimerase, EC 5.1.1.7
   LL-2,6-Diaminoheptanedioate <=> meso-2,6-Diaminoheptanedioate  (cytosol)
   Genes: g.2728.peg.1331
   MetaNetX MNXR1432

5. diaminopimelate decarboxylase, EC 4.1.1.20
   meso-2,6-Diaminoheptanedioate + H+ => CO2 + L-lysine  (cytosol)
   Genes: g.2728.peg.1276
   MetaNetX MNXR1430

6. Acetyl-L,L-diaminopimelate aminotransferase, EC 2.6.1.-
   2-Oxoglutarate + N6-Acetyl-LL-2,6-diaminoheptanedioate <=> N Acetyl L 2 amino 6 oxopimelate + L-glutamate  (cytosol)
   Genes: 641146.3.954.peg
   MetaNetX MNXR36038

7. Dihydrodipicolinate reductase (NADPH), reversible, EC 1.3.1.26
   2,3-Dihydrodipicolinate + H+ + NADPH <=> NADP+ + 2,3,4,5-Tetrahydrodipicolinate  (cytosol)

8. Lysine biosynthesis AAA pathway 2/AcetylCoA to Lysine
   N2-Acetyl-L-aminoadipyl-delta-phosphate + NADPH => N2-Acetyl-L-aminoadipate semialdehyde + NADP+ + phosphate  (cytosol)
   Genes: g.2728.peg.637
   MetaNetX MNXR22677

9. N-acetyl-L,L-diaminopimelate deacetylase irreversible
   H2O + N6-Acetyl-LL-2,6-diaminoheptanedioate => LL-2,6-Diaminoheptanedioate + Acetate  (cytosol)
   Genes: 641146.3.957_17.peg